Glycolysis in Paraburkholderia pallida

Class: Carbohydrate degradation. Proteins placed by automatic annotation (unreviewed entries).

Sub-pathway: D-glyceraldehyde 3-phosphate and glycerone phosphate from D-glucose
Step 2 of 4: glucose-6-phosphate isomerase (EC 5.3.1.9). Genes: pgi (E1956_10370, A0A4P7CU18)
  alpha-D-glucose 6-phosphate = beta-D-fructose 6-phosphate [RHEA:11816]
Step 4 of 4: fructose-bisphosphate aldolase (EC 4.1.2.13). Genes: E1956_05900 (A0A4V1AYS1)
  beta-D-fructose 1,6-bisphosphate = D-glyceraldehyde 3-phosphate + dihydroxyacetone phosphate [RHEA:14729]

Sub-pathway: D-glyceraldehyde 3-phosphate from glycerone phosphate
Step 1 of 1: triose-phosphate isomerase (EC 5.3.1.1). Genes: tpiA (E1956_13280, A0A4P7CTG7)
  D-glyceraldehyde 3-phosphate = dihydroxyacetone phosphate [RHEA:18585]

Sub-pathway: pyruvate from D-glyceraldehyde 3-phosphate
Step 2 of 5: phosphoglycerate kinase (EC 2.7.2.3). Genes: pgk (E1956_05885, A0A4P7CS17)
  (2R)-3-phosphoglycerate + ATP = (2R)-3-phospho-glyceroyl phosphate + ADP [RHEA:14801]
Step 3 of 5: phosphoglycerate mutase (2,3-diphosphoglycerate-dependent) (EC 5.4.2.11); phosphoglycerate mutase (2,3-diphosphoglycerate-independent) (EC 5.4.2.12). Genes: gpmA (E1956_01580, A0A4P7CN81)
  (2R)-2-phosphoglycerate = (2R)-3-phosphoglycerate [RHEA:15901]
Step 4 of 5: phosphopyruvate hydratase (EC 4.2.1.11). Genes: eno (E1956_11980, A0A4P7CPQ6)
  (2R)-2-phosphoglycerate = phosphoenolpyruvate + H2O [RHEA:10164]
Step 5 of 5: pyruvate kinase (EC 2.7.1.40). Genes: pyk (E1956_05895, A0A4P7CR76), pyk (E1956_37510, A0A4P7D2A8)
  pyruvate + ATP = phosphoenolpyruvate + ADP + H(+) [RHEA:18157]

Not placed at a step:
Other members. Genes: E1956_19155 (A0A4P7CTI4)
